Complex: Predicted complex NPSR1-USP2
Organism: Homo sapiens
Complex Portal accession: CPX-18963

Components:
USP2 (Ubiquitin carboxyl-terminal hydrolase 2, UniProt O75604)
NPSR1 (Neuropeptide S receptor, UniProt Q6W5P4)

hu.MAP: huMAP3_01467.1
Evidence: machine learning method evidence used in automatic assertion (ECO:0008004)